Chromatin organisation > post-translational histone modification > histone deacetylation > HD1 histone deacetylase family > class-I histone deacetylase activities
Brassica rapa, MapMan bin assignment (PLAZA 5.0)

Identifier: 12.3.2.1.1
Parent bin: Chromatin organisation > post-translational histone modification > histone deacetylation > HD1 histone deacetylase family
Child terms with annotated genes: Chromatin organisation > post-translational histone modification > histone deacetylation > HD1 histone deacetylase family > class-I histone deacetylase activities > HDA9-PWR deacetylation complex (4); Chromatin organisation > post-translational histone modification > histone deacetylation > HD1 histone deacetylase family > class-I histone deacetylase activities > SNL-HDA19 histone deacetylase complex (20); Chromatin organisation > post-translational histone modification > histone deacetylation > HD1 histone deacetylase family > class-I histone deacetylase activities > histone deacetylase (HDA8) (7)

Chromatin organisation > post-translational histone modification > histone deacetylation > HD1 histone deacetylase family > class-I histone deacetylase activities > HDA9-PWR deacetylation complex (4):
BraA06t25265Z, BraA09t39994Z, BraA09t36593Z, BraA03t13976Z

Chromatin organisation > post-translational histone modification > histone deacetylation > HD1 histone deacetylase family > class-I histone deacetylase activities > SNL-HDA19 histone deacetylase complex (20):
- BraA02t05257Z
- BraA09t36462Z
- BraA07t30756Z
- BraA06t24661Z
- BraA08t34920Z
- BraA07t31612Z
- BraA01t04659Z
- BraA03t09733Z
- BraA03t11727Z
- BraA01t04514Z
- BraA03t10012Z
- BraA06t23924Z
- BraA05t19533Z
- BraA10t44878Z
- BraA02t07004Z
- BraA06t24659Z
- BraA06t25932Z
- BraA07t31218Z
- BraA09t41319Z
- BraA01t03017Z

Chromatin organisation > post-translational histone modification > histone deacetylation > HD1 histone deacetylase family > class-I histone deacetylase activities > histone deacetylase (HDA8) (7):
BraA06t25932Z, BraA09t41933Z, BraA06t25022Z, BraA09t36462Z, BraA06t25025Z, BraA01t04514Z, BraA06t25265Z
